One subsystem of EMBL GEMs Alicyclobacillus vulcanalis DSM 16176, a genome-scale metabolic model of Alicyclobacillus vulcanalis DSM 16176: 3 reactions and 3 genes.
The model file names no subsystems; reactions are grouped by the subsystem or pathway that their identifiers have in BiGG, VMH, KEGG or MetaCyc, so a group may be only a fragment of its pathway.

1. Glycerate kinase, EC 2.7.1.31
   ATP + (R)-Glycerate -> 3-Phospho-D-glycerate + ADP + H+  (cytosol)
   Genes: WP_076344706.1

2. Glycolate dehydrogenase (NAD), EC 1.1.1.79
   Glyoxylate + H+ + Nicotinamide adenine dinucleotide - reduced -> Glycolate + Nicotinamide adenine dinucleotide  (cytosol)
   Genes: WP_076345005.1 or WP_076348714.1

3. Glycolate dehydrogenase (NADP), EC 1.1.1.79
   Glyoxylate + H+ + Nicotinamide adenine dinucleotide phosphate - reduced -> Glycolate + Nicotinamide adenine dinucleotide phosphate  (cytosol)
   Genes: WP_076348714.1

Genes: WP_076344706.1, WP_076345005.1, WP_076348714.1

Subsystem: Glyoxylate Metabolism